Pathway: beta-Lactam resistance - Paracoccus albus
KEGG pathway pals01501
Organism: Paracoccus albus (Prokaryotes > Bacteria > Alphaproteobacteria > Paracoccus)
Projected from a reference pathway through KEGG orthologs, so not all of it need apply to this organism.
Only part of this genome's gene assignments is listed here.
Class: Human Diseases > Drug resistance: antimicrobial

The beta-lactam antibiotics are the most widely used group of antibiotics, which exert their effect by interfering with the structural crosslinking of peptidoglycans in bacterial cell walls. Over the past decades, a rapid increase in the number of beta-lactam-resistant clinical isolates is observed. Bacterial resistance to beta-lactam antibiotics can be achieved by any of the following strategies: producing inactivating enzymes called beta-lactamases, altering the beta-lactam targets of penicillin-binding proteins (PBPs), reducing transport of beta-lactams into the periplasmic space via changes in porins, and using the mechanisms for exclusion of beta-lactams by way of efflux pumps. Resistance may result from intrinsic properties of organisms, through gene mutations, and through plasmid- and transposon-specified genes.

## Interactions and regulation (reference wiring, genes placed by orthology)
- Key: -> activation, -| inhibition, => induced expression, =| repressed expression, --- binding, -+- dissociation, ..> indirect effect, -/- lost interaction, ... state change.
- PAF20_16310 [ompU] -> beta-Lactam antibiotics
- beta-Lactam antibiotics -| PAF20_05585 [mrcA]; mrdA; PAF20_02155 [ftsI]; the complex of PAF20_07440 [acrB] + PAF20_17475 [acrA]
- beta-Lactam antibiotics -> oppB/PAF20_06630 [oppF] (indirect effect)
- oppB/PAF20_06630 [oppF] -> PAF20_07780 [nagZ] (indirect effect)

## Genes
- PAF20_07780: beta-N-acetylhexosaminidase [K01207; EC 3.2.1.52]
- PAF20_17475: efflux RND transporter periplasmic adaptor subunit [K03585]
- PAF20_02155: penicillin-binding protein 2 [K03587; EC 3.4.16.4]
- PAF20_05585: PBP1A family penicillin-binding protein [K05366; EC 2.4.99.28, 3.4.16.4]
- mrdA (PAF20_03645): penicillin-binding protein 2 [K05515; EC 3.4.16.4]
- PAF20_16310: porin [K08720]
- PAF20_06630: ATP-binding cassette domain-containing protein [K10823]
- oppB (PAF20_06615): oligopeptide transport system permease protein [K15581]
- PAF20_07440: multidrug efflux RND transporter permease subunit [K18138]
